Organism: Sagittula P11, genome GCF_002814095.1 (Alphaproteobacteria); 10 of 10 orthologous groups of one pathway present.

- PyrB, Asparta (COG0540; Hte carbamoyltransferase, catalytic subunit): CDO87_RS12910 (WP_100929155.1, 316 aa)
- PyrC, Dihydroorotase (COG0418; EC 3.5.2.3): CDO87_RS00800 (WP_100926992.1, 344 aa)
- AllB, Dihydroorotase (COG0044; EC 3.5.2.3): CDO87_RS00290 (WP_100926896.1, 472 aa), CDO87_RS12900 (WP_100929153.1, 435 aa), CDO87_RS14045 (WP_100929350.1, 485 aa)
- PyrD, Dihydroorotate dehydrogenase (COG0167; EC 1.3.5.2): CDO87_RS06125 (WP_100927959.1, 352 aa), CDO87_RS14080 (WP_100929357.1, 434 aa)
- PyrE, Orotate phosphoribosyltransferase (COG0461; EC 2.4.2.10): CDO87_RS00820 (WP_100926996.1, 223 aa)
- PyrF, Orotidine-5'-phosphate decarboxylase (COG0284; EC 4.1.1.23): CDO87_RS09170 (WP_100928496.1, 251 aa)
- Adk, Adenylate kinase (COG0563; EC 2.7.4.3): CDO87_RS07840 (WP_100928265.1, 214 aa), CDO87_RS17800 (WP_100930021.1, 228 aa), CDO87_RS18400 (WP_254698206.1, 186 aa)
- PyrH, Uridylate kinase (COG0528; EC 2.7.4.22): CDO87_RS19855 (WP_100930384.1, 245 aa)
- Ndk, Nucleoside diphosphate kinase (COG0105; EC 2.7.4.6): CDO87_RS01180 (WP_100927063.1, 140 aa)
- PyrG, CTP synthase (UTP-ammonia lyase) (COG0504; EC 6.3.4.2): CDO87_RS16835 (WP_100929852.1, 547 aa)

Pathway or system: Pyrimidine biosynthesis.
